Organism: Hoylesella saccharolytica F0055. Proteins placed by automatic annotation (unreviewed entries).

Sub-pathway: pyridoxine 5'-phosphate from D-erythrose 4-phosphate
Step 3 of 5: phosphoserine transaminase (EC 2.6.1.52). Genes: serC (HMPREF9151_00438, L1NJA7)
  4-(phosphooxy)-L-threonine + 2-oxoglutarate = (R)-3-hydroxy-2-oxo-4-phosphooxybutanoate + L-glutamate [RHEA:16573]
  O-phospho-L-serine + 2-oxoglutarate = 3-phosphooxypyruvate + L-glutamate [RHEA:14329]

Pathway: pyridoxine 5'-phosphate biosynthesis (cofactor biosynthesis) in Hoylesella saccharolytica F0055.
